# Porphyrin metabolism - Sphingomonas alpina
KEGG pathway spap00860
Organism: Sphingomonas alpina (Prokaryotes > Bacteria > Alphaproteobacteria > Sphingomonas)
Projected from a reference pathway through KEGG orthologs, so not all of it need apply to this organism.
Class: Metabolism > Metabolism of cofactors and vitamins

[Heme biosynthesis, plants and bacteria, glutamate => heme (module M00121, partly present)]
(1) L-Glutamate => L-Glutamyl-tRNA(Glu). tRNA(Glu) + L-Glutamate + ATP <=> L-Glutamyl-tRNA(Glu) + Diphosphate + AMP (R05578, EC 6.1.1.17). Catalysed by glutamyl-tRNA synthetase: H3Z74_10635, H3Z74_20370.
(2) L-Glutamyl-tRNA(Glu) => (S)-4-Amino-5-oxopentanoate. Reaction R04109. No gene is listed for this step.
(3) (S)-4-Amino-5-oxopentanoate => 5-Aminolevulinate. Reaction R02272. No gene is listed for this step.
(4) 5-Aminolevulinate => Porphobilinogen. 2 5-Aminolevulinate <=> Porphobilinogen + 2 H2O (R00036, EC 4.2.1.24). Catalysed by porphobilinogen synthase: hemB (H3Z74_09820).
(5) Porphobilinogen => Hydroxymethylbilane. 4 Porphobilinogen + H2O <=> Hydroxymethylbilane + 4 Ammonia (R00084, EC 2.5.1.61). Catalysed by hydroxymethylbilane synthase: hemC (H3Z74_20920).
(6) Hydroxymethylbilane => Uroporphyrinogen III. Hydroxymethylbilane <=> Uroporphyrinogen III + H2O (R03165, EC 4.2.1.75). Catalysed by uroporphyrinogen-III synthase: H3Z74_20915.
(7) Uroporphyrinogen III => Coproporphyrinogen III. Uroporphyrinogen III <=> Coproporphyrinogen III + 4 CO2 (R03197, EC 4.1.1.37). Catalysed by uroporphyrinogen decarboxylase: H3Z74_20675.
(8) Coproporphyrinogen III => Protoporphyrinogen IX. Reaction R03220 or R06895. No gene is listed for this step.
(9) Protoporphyrinogen IX => Protoporphyrin. Protoporphyrinogen IX + 3 Acceptor <=> Protoporphyrin + 3 Reduced acceptor (R12605, EC 1.3.99.-). Catalysed by protoporphyrinogen IX oxidase: H3Z74_20680.
(10) Protoporphyrin => Heme. Protoporphyrin + Fe2+ <=> Heme + 2 H+ (R00310, EC 4.98.1.1). Catalysed by protoporphyrin/coproporphyrin ferrochelatase: H3Z74_22605.

[Siroheme biosynthesis, glutamyl-tRNA => siroheme (module M00846, partly present)]
(1) L-Glutamyl-tRNA(Glu) => (S)-4-Amino-5-oxopentanoate. Reaction R04109. No gene is listed for this step.
(2) (S)-4-Amino-5-oxopentanoate => 5-Aminolevulinate. Reaction R02272. No gene is listed for this step.
(3) 5-Aminolevulinate => Porphobilinogen. Reaction R00036 (hemB), as in step 4 of module M00121.
(4) Porphobilinogen => Hydroxymethylbilane. Reaction R00084 (hemC), as in step 5 of module M00121.
(5) Hydroxymethylbilane => Uroporphyrinogen III. Reaction R03165 (H3Z74_20915), as in step 6 of module M00121.
(6) Uroporphyrinogen III => Precorrin 2. 2 S-Adenosyl-L-methionine + Uroporphyrinogen III <=> 2 S-Adenosyl-L-homocysteine + Precorrin 2 (R03194, EC 2.1.1.107). Catalysed by uroporphyrin-III C-methyltransferase: cobA (H3Z74_00415), cobA (H3Z74_05735).
(7) Precorrin 2 => Sirohydrochlorin. Precorrin 2 + NAD+ <=> Sirohydrochlorin + NADH + H+ (R03947, EC 1.3.1.76). Catalysed by precorrin-2 dehydrogenase: H3Z74_21980.
(8) Sirohydrochlorin => Siroheme. Reaction R02864. No gene is listed for this step.

[Further reactions]
Hydrogenobyrinate a,c diamide => Cob(II)yrinate a,c diamide. Hydrogenobyrinate a,c diamide + Cobalt ion + ATP + H2O <=> Cob(II)yrinate a,c diamide + Orthophosphate + ADP + H+ (R05227, EC 6.6.1.2). Catalysed by cobaltochelatase CobS: cobS (H3Z74_18365); cobaltochelatase CobT: cobT (H3Z74_18355).
Cob(II)yrinate a,c diamide => Adenosyl cobyrinate a,c diamide. 2 ATP + 2 Cob(II)yrinate a,c diamide + [Reduced NADPH---hemoprotein reductase] <=> 2 Triphosphate + 2 Adenosyl cobyrinate a,c diamide + [Oxidized NADPH---hemoprotein reductase] (R12184, EC 2.5.1.17). Catalysed by cob(I)alamin adenosyltransferase: H3Z74_19925.
Coproporphyrin III => Fe-coproporphyrin III. Fe-coproporphyrin III + 2 H+ <=> Coproporphyrin III + Fe2+ (R11329, EC 4.99.1.9). Catalysed by protoporphyrin/coproporphyrin ferrochelatase: H3Z74_22605.
Glycine => 5-Aminolevulinate. Succinyl-CoA + Glycine <=> 5-Aminolevulinate + CoA + CO2 (R00830, EC 2.3.1.37). Catalysed by 5-aminolevulinate synthase: hemA (H3Z74_22205).
Cob(I)yrinate a,c diamide => Adenosyl cobyrinate a,c diamide. Cob(I)yrinate a,c diamide + ATP <=> Adenosyl cobyrinate a,c diamide + Triphosphate (R05220, EC 2.5.1.17). Catalysed by cob(I)alamin adenosyltransferase: H3Z74_19925.
Uroporphyrinogen I => Coproporphyrinogen I. Uroporphyrinogen I <=> Coproporphyrinogen I + 4 CO2 (R04972, EC 4.1.1.37). Catalysed by uroporphyrinogen decarboxylase: H3Z74_20675.
Fe2+ => Fe3+. Oxygen + 4 Fe2+ + 4 H+ <=> 4 Fe3+ + 2 H2O (R00078, EC 1.16.3.1). Catalysed by bacterioferritin: bfr (H3Z74_03370).
Bilirubin beta-diglucuronide => D-Urobilinogen. Bilirubin beta-diglucuronide + 2 H2O + 3 Reduced acceptor <=> D-Urobilinogen + 2 D-Glucuronate + 3 Acceptor (R04979, EC 3.2.1.31). Catalysed by beta-glucuronidase: H3Z74_00425.
Heme => Heme O. Heme + H2O + trans,trans-Farnesyl diphosphate <=> Heme O + Diphosphate (R07411, EC 2.5.1.141). Catalysed by heme o synthase: H3Z74_19095.
Heme O => Heme A. Heme O + H2O + 2 Acceptor <=> Heme A + 2 Reduced acceptor (R07412, EC 1.17.99.9). Catalysed by heme a synthase: H3Z74_11820.
Cob(I)alamin => Cobamide coenzyme. ATP + Cob(I)alamin <=> Triphosphate + Cobamide coenzyme (R01492, EC 2.5.1.17). Catalysed by cob(I)alamin adenosyltransferase: H3Z74_19925.
Cobinamide => Adenosyl cobinamide. ATP + Cobinamide <=> Triphosphate + Adenosyl cobinamide (R07268, EC 2.5.1.17). Catalysed by cob(I)alamin adenosyltransferase: H3Z74_19925.
